MapMan bin: Protein modification > lipidation > glycophosphatidylinositol (GPI) anchor addition > GPI pre-assembly > GPI N-acetylglucosamine transferase complex > component PIG-H
Species: Oryza sativa ssp. japonica
Database: MapMan bin assignment (PLAZA 5.0)
Identifier: 18.3.4.1.1.3
Parent bin: Protein modification > lipidation > glycophosphatidylinositol (GPI) anchor addition > GPI pre-assembly > GPI N-acetylglucosamine transferase complex

Genes assigned to this bin (2):
- LOC9267411 (uncharacterized LOC9267411)
- LOC4337911 (uncharacterized LOC4337911)
